A KEGG organism pathway
Organism: Dipodomys ordii (Ord's kangaroo rat) (Eukaryotes > Animals > Mammals > Rodents)
The steps and any description are KEGG's general ones. This genome's genes are matched to them by orthology.

Genes:
  Cdk7 (105985329): cyclin-dependent kinase 7 [K02202; EC 2.7.11.22, 2.7.11.23]
  Tbpl2 (105982560): TATA box-binding protein-like protein 2 [K03120]
  Tbpl1 (105993586): TATA box-binding protein-like protein 1 isoform X1 [K03120]
  Tbp (106001572): TATA-box-binding protein [K03120]
  Gtf2i (105998487): transcription initiation factor TFII-I [K03121]
  Gtf2a1 (105983496): transcription initiation factor TFIIA large subunit [K03122]
  Gtf2a1l (105986898): transcription initiation factor TFIIA large subunit [K03122]
  Gtf2a2 (105981043): transcription initiation factor TFIIA small subunit [K03123]
  Gtf2b (105991950): transcription initiation factor TFIIB [K03124]
  Taf1 (105997257): transcription initiation factor TFIID subunit 1 [K03125; EC 2.3.1.48, 2.7.11.1]
  Taf12 (105997663): transcription initiation factor TFIID subunit 12 [K03126]
  106001302: transcription initiation factor TFIID subunit 12 [K03126]
  Taf13 (105997477): transcription initiation factor TFIID subunit 13 [K03127]
  Taf2 (105997697): transcription initiation factor TFIID subunit 2 [K03128]
  Taf4b (105984585): transcription initiation factor TFIID subunit 4 [K03129]
  Taf4 (105996300): transcription initiation factor TFIID subunit 4 [K03129]
  Taf5l (105984551): transcription initiation factor TFIID subunit 5 [K03130]
  Taf5 (105986600): transcription initiation factor TFIID subunit 5 [K03130]
  Taf6 (105990968): transcription initiation factor TFIID subunit 6 [K03131]
  105995266: transcription initiation factor TFIID subunit 6 [K03131]
  Taf7 (105988742): transcription initiation factor TFIID subunit 7 [K03132]
  Taf7l (105999903): transcription initiation factor TFIID subunit 7 [K03132]
  Taf10 (106000342): transcription initiation factor TFIID subunit 10 [K03134]
  Taf11 (105995797): transcription initiation factor TFIID subunit 11 [K03135]
  Gtf2e1 (105987858): transcription initiation factor TFIIE subunit alpha [K03136]
  Gtf2f1 (105990306): transcription initiation factor TFIIF subunit alpha [K03138]
  Gtf2f2 (105982372): transcription initiation factor TFIIF subunit beta [K03139; EC 5.6.2.-]
  Gtf2h1 (105988133): general transcription factor IIH subunit 1 isoform X1 [K03141]
  Gtf2h3 (105990674): general transcription factor IIH subunit 3 isoform X1 [K03143]
  Ccnh (105985402): cyclin-H isoform X1 [K06634]
  Mnat1 (105983859): CDK-activating kinase assembly factor MAT1 [K10842]
  Ercc3 (105988929): TFIIH basal transcription factor complex helicase XPB subunit isoform X1 [K10843; EC 5.6.2.4]
  Ercc2 (105998111): TFIIH basal transcription factor complex helicase XPD subunit isoform X1 [K10844; EC 5.6.2.3]
  Gtf2h5 (105991816): general transcription factor IIH subunit 5 [K10845]
  Taf9 (105985372): transcription initiation factor TFIID subunit 9 [K14535]
  Taf8 (105987691): transcription initiation factor TFIID subunit 8 [K14649]
  Taf3 (105980533): transcription initiation factor TFIID subunit 3 [K14650]
  Taf15 (105983226): TATA-binding protein-associated factor 2N [K14651]

This pathway is Basal transcription factors - Dipodomys ordii (Ord's kangaroo rat).
KEGG pathway dord03022
Class: Genetic Information Processing > Transcription
